A KEGG organism pathway
Organism: Brucella suis 1330 (Prokaryotes > Bacteria > Alphaproteobacteria > Brucella)
Derived from the reference map by orthology, which does not show that the pathway is active here.

[Reactions]
- Chorismate <=> Isochorismate (R01717, EC 5.4.4.2). Catalysed by isochorismate synthase: entC (BS1330_II0016).
- Isochorismate => (2S,3S)-2,3-Dihydro-2,3-dihydroxybenzoate. Isochorismate + H2O <=> (2S,3S)-2,3-Dihydro-2,3-dihydroxybenzoate + Pyruvate (R03037, EC 3.3.2.1). Catalysed by bifunctional isochorismate lyase / aryl carrier protein: entB (BS1330_II0014).
- (2S,3S)-2,3-Dihydro-2,3-dihydroxybenzoate => 2,3-Dihydroxybenzoate. (2S,3S)-2,3-Dihydro-2,3-dihydroxybenzoate + NAD+ <=> 2,3-Dihydroxybenzoate + NADH + H+ (R01505, EC 1.3.1.28). Catalysed by 2,3-dihydro-2,3-dihydroxybenzoate dehydrogenase: entA (BS1330_II0013).
- 2,3-Dihydroxybenzoate => Enterochelin. 6 ATP + 3 2,3-Dihydroxybenzoate + 3 L-Serine <=> Enterochelin + 6 AMP + 6 Diphosphate (R07644, EC 6.3.2.14). Catalysed by bifunctional isochorismate lyase / aryl carrier protein: entB; enterobactin synthetase component D / holo-[acyl-carrier protein] synthase: BS1330_II0012; 2,3-dihydroxybenzoate---[aryl-carrier protein] ligase: entE (BS1330_II0015); L-serine---[L-seryl-carrier protein] ligase: BS1330_II0017.

[Compounds on the reference map, across all species]
Citrate; 2,3-Dihydroxybenzoate; 3,4-Dihydroxybenzoate; Chorismate; Spermidine; Salicylate; Isochorismate; 3-Dehydroshikimate; (2S,3S)-2,3-Dihydro-2,3-dihydroxybenzoate; Enterochelin; Vibriobactin; Pyochelin; Yersiniabactin; Mycobactin S; Corynebactin; Myxochelin A; Myxochelin B; 3,4-Dihydroxybenzoyl-[aryl-carrier protein]; (3,4-Dihydroxybenzoyl)adenylate; N-Citryl-spermidine; N1-(3,4-Dihydroxybenzoyl)-N8-citryl spermidine; N8,N'8-Citryl-bis(spermidine); N1-(3,4-Dihydroxybenzoyl)-N8,N'8-citryl-bis(spermidine); Petrobactin

Name of this pathway: Biosynthesis of siderophore group nonribosomal peptides - Brucella suis 1330
KEGG pathway bsi01053
Class: Metabolism > Metabolism of terpenoids and polyketides

[Related pathways]
- Phenylalanine, tyrosine and tryptophan biosynthesis
